Lipoteichoic acid biosynthesis in Lachnobacterium bovis

Class: Cell wall biogenesis. Proteins placed by automatic annotation (unreviewed entries).

Other members. Genes: SAMN02910429_01784 (A0A1H9TW80), dltC (SAMN02910429_01785, A0A1H9TWA0)
